Pyruvate metabolism in Thalassobaculum salexigens DSM 19539
Subsystem of EMBL GEMs Thalassobaculum salexigens DSM 19539, a genome-scale metabolic model of Thalassobaculum salexigens DSM 19539. It holds 9 reactions and 11 genes.
The model file names no subsystems; reactions are grouped by the subsystem or pathway that their identifiers have in BiGG, VMH, KEGG or MetaCyc, so a group may be only a fragment of its pathway.

1. Acetate kinase (ACKr), EC 2.7.2.15
   Acetate + ATP ⇌ Acetyl phosphate + ADP  (cytosol)

2. Acetyl-CoA synthetase (ACS), EC 6.2.1.1
   Acetate + ATP + CoA → Acetyl-CoA + AMP + Diphosphate  (cytosol)
   Genes: WP_028793349.1 or WP_028793493.1 or WP_028793936.1 or (WP_028793493.1 and WP_051243959.1)

3. Acetaldehyde dehydrogenase (acetylating) (ACALD), EC 1.2.1.10
   Acetaldehyde + CoA + NAD+ ⇌ Acetyl-CoA + H+ + NADH  (cytosol)
   Genes: WP_028793729.1

4. Lactate racemase (LacR), EC 5.1.2.1
   L-Lactate ⇌ D-Lactate  (cytosol)

5. D-Lactaldehyde NAD+ oxidoreductase (glutathione-formylating) (LALDO)
   Reduced glutathione + D-Lactaldehyde + NAD+ ⇌ H+ + (R)-S-Lactoylglutathione + NADH  (cytosol)
   Genes: WP_028794756.1

6. Oxaloacetate decarboxylase (OAADC), EC 4.1.1.3
   H+ + Oxaloacetate → CO2 + Pyruvate  (cytosol)
   Genes: WP_028795942.1

7. Pyruvate decarboxylase (PYRDC), EC 4.1.1.1
   H+ + Pyruvate → Acetaldehyde + CO2  (cytosol)
   Genes: WP_038013838.1

8. Alcohol dehydrogenase  reverse rxn  acetaldehyde   ethanol (ALCD2ir), EC 1.1.1.71
   Acetaldehyde + H+ + NADH → Ethanol + NAD+  (cytosol)
   Genes: WP_028794096.1

9. Alcohol dehydrogenase (ethanol) (ALCD2x), EC 1.1.1.71
   Ethanol + NAD+ ⇌ Acetaldehyde + H+ + NADH  (cytosol)
   Genes: WP_028793729.1 or WP_028794096.1 or WP_028794756.1 or WP_028795075.1 or WP_051243429.1